Organism: Mus musculus (translated from human by orthology)
Evidence: text mining, prediction, high-throughput screens or automatic expansion of pathway diagrams; not curated as such by hand

Text-mined or predicted regulation:
Transcription factors without a cited paper, each regulates transcription of [this gene product]: Cebpa, Ctcf, Esr1, Ets1, Fos, Foxa1, Mitf, Stat1, Tfap2c [PAZAR, DoRothEA confidence D]; Gabpa [ENCODE-proximal]; Srebf1 [ReMap, DoRothEA confidence D]

Target: Mocs3
Identifier: A2BDX3
Protein name: Adenylyltransferase and sulfurtransferase MOCS3